Pyruvate metabolism - Massilia forsythiae
KEGG pathway mfy00620
Organism: Massilia forsythiae (Prokaryotes > Bacteria > Betaproteobacteria > Massilia)
Derived from the reference map by orthology, which does not show that the pathway is active here.
Class: Metabolism > Carbohydrate metabolism

[Pyruvate oxidation, pyruvate => acetyl-CoA (module M00307, complete in this genome)]
1) Pyruvate + Thiamin diphosphate => 2-(alpha-Hydroxyethyl)thiamine diphosphate. Pyruvate + Thiamin diphosphate <=> 2-(alpha-Hydroxyethyl)thiamine diphosphate + CO2 (R00014, EC 1.2.4.1). Catalysed by pyruvate dehydrogenase E1 component: aceE (HH212_12880).
2) 2-(alpha-Hydroxyethyl)thiamine diphosphate + Enzyme N6-(lipoyl)lysine <=> [Dihydrolipoyllysine-residue acetyltransferase] S-acetyldihydrolipoyllysine + Thiamin diphosphate (R03270, EC 1.2.4.1). Catalysed by pyruvate dehydrogenase E1 component: aceE.
3) [Dihydrolipoyllysine-residue acetyltransferase] S-acetyldihydrolipoyllysine <=> Acetyl-CoA + Enzyme N6-(dihydrolipoyl)lysine. Acetyl-CoA + Enzyme N6-(dihydrolipoyl)lysine <=> CoA + [Dihydrolipoyllysine-residue acetyltransferase] S-acetyldihydrolipoyllysine (R02569, EC 2.3.1.12). Catalysed by pyruvate dehydrogenase E2 component (dihydrolipoyllysine-residue acetyltransferase): aceF (HH212_12885).
* Alternative to steps 1-3: Pyruvate => Acetyl-CoA. Pyruvate + CoA + NAD+ <=> Acetyl-CoA + CO2 + NADH + H+ (R00209, EC 1.2.1.104). Catalysed by pyruvate dehydrogenase E1 component: aceE; dihydrolipoyl dehydrogenase: lpdA (HH212_12890), lpdA (HH212_15370), HH212_21105, HH212_08915; pyruvate dehydrogenase E2 component (dihydrolipoyllysine-residue acetyltransferase): aceF.
4) Enzyme N6-(dihydrolipoyl)lysine <=> Enzyme N6-(lipoyl)lysine. Enzyme N6-(dihydrolipoyl)lysine + NAD+ <=> Enzyme N6-(lipoyl)lysine + NADH + H+ (R07618, EC 1.8.1.4). Catalysed by dihydrolipoyl dehydrogenase: lpdA, HH212_21105, HH212_08915.

[CAM (Crassulacean acid metabolism), dark (module M00168, complete in this genome)]
1) Phosphoenolpyruvate + CO2 => Oxaloacetate. Orthophosphate + Oxaloacetate <=> H2O + Phosphoenolpyruvate + CO2 (R00345, EC 4.1.1.31). Catalysed by phosphoenolpyruvate carboxylase: ppc (HH212_25715).
2) Oxaloacetate <=> (S)-Malate. (S)-Malate + NAD+ <=> Oxaloacetate + NADH + H+ (R00342, EC 1.1.1.37). Catalysed by malate dehydrogenase: HH212_15220, HH212_26800.

[Further reactions]
* (S)-Malate <=> Pyruvate + CO2. (S)-Malate + NADP+ <=> Pyruvate + CO2 + NADPH + H+ (R00216, EC 1.1.1.40). Catalysed by malate dehydrogenase (oxaloacetate-decarboxylating)(NADP+): HH212_10900, HH212_02105.
* Pyruvate <=> Phosphoenolpyruvate. ATP + Pyruvate + H2O <=> AMP + Phosphoenolpyruvate + Orthophosphate (R00199, EC 2.7.9.2). Catalysed by pyruvate, water dikinase: ppsA (HH212_18490).
* Phosphoenolpyruvate => Pyruvate. ATP + Pyruvate <=> ADP + Phosphoenolpyruvate (R00200, EC 2.7.1.40). Catalysed by pyruvate kinase: pyk (HH212_10760).
* Acetate <=> Acetyl adenylate. ATP + Acetate <=> Diphosphate + Acetyl adenylate (R00316, EC 6.2.1.1). Catalysed by acetyl-CoA synthetase: HH212_17690, acs (HH212_02160).
* Acetyl adenylate <=> Acetyl-CoA. Acetyl adenylate + CoA <=> AMP + Acetyl-CoA (R00236, EC 6.2.1.1). Catalysed by acetyl-CoA synthetase: HH212_17690, acs.
* Acetyl-CoA => Acetoacetyl-CoA. 2 Acetyl-CoA <=> CoA + Acetoacetyl-CoA (R00238, EC 2.3.1.9). Catalysed by acetyl-CoA C-acetyltransferase: HH212_07730, HH212_08665.
* Acetyl-CoA => (S)-Malate. (S)-Malate + CoA <=> Acetyl-CoA + H2O + Glyoxylate (R00472, EC 2.3.3.9). Catalysed by malate synthase: HH212_23030.
* Pyruvate => Acetate. Pyruvate + Ubiquinone + H2O <=> Acetate + Ubiquinol + CO2 (R03145, EC 1.2.5.1). Catalysed by pyruvate dehydrogenase (quinone): HH212_19120.
* Acetyl-CoA => Malonyl-CoA. ATP + Acetyl-CoA + HCO3- <=> ADP + Orthophosphate + Malonyl-CoA (R00742, EC 6.4.1.2). Catalysed by acetyl-CoA carboxylase, biotin carboxylase subunit: accC (HH212_11610); acetyl-CoA carboxylase carboxyl transferase subunit alpha: HH212_24870; acetyl-CoA carboxylase carboxyl transferase subunit beta: HH212_14785; acetyl-CoA carboxylase biotin carboxyl carrier protein: HH212_11615.
* Acetyl-CoA => alpha-Isopropylmalate. alpha-Isopropylmalate + CoA <=> Acetyl-CoA + 3-Methyl-2-oxobutanoic acid + H2O (R01213, EC 2.3.3.13). Catalysed by 2-isopropylmalate synthase: leuA (HH212_25390).
* (R)-Lactate <=> Pyruvate. (R)-Lactate + NAD+ <=> Pyruvate + NADH + H+ (R00704, EC 1.1.1.28). Catalysed by D-lactate dehydrogenase: HH212_25520.
* Phosphoenolpyruvate => Pyruvate. Nucleoside triphosphate + Pyruvate <=> NDP + Phosphoenolpyruvate (R02320, EC 2.7.1.40). Catalysed by pyruvate kinase: pyk.
* Oxaloacetate <=> Phosphoenolpyruvate. GTP + Oxaloacetate <=> GDP + Phosphoenolpyruvate + CO2 (R00431, EC 4.1.1.32). Catalysed by phosphoenolpyruvate carboxykinase (GTP): HH212_09170.
* Oxaloacetate <=> Phosphoenolpyruvate. ITP + Oxaloacetate <=> IDP + Phosphoenolpyruvate + CO2 (R00726, EC 4.1.1.32). Catalysed by phosphoenolpyruvate carboxykinase (GTP): HH212_09170.
* (S)-Malate <=> Fumarate. (S)-Malate <=> Fumarate + H2O (R01082, EC 4.2.1.2). Catalysed by fumarate hydratase, class I: HH212_02170; fumarate hydratase, class II: fumC (HH212_01425).
* (S)-Lactate => Pyruvate. (S)-Lactate + 2 Ferricytochrome c <=> Pyruvate + 2 Ferrocytochrome c + 2 H+ (R00196, EC 1.1.2.3). Catalysed by L-lactate dehydrogenase (cytochrome): lldD (HH212_17485).
* Ethanol <=> Acetaldehyde. Ethanol + NADP+ <=> Acetaldehyde + NADPH + H+ (R00746, EC 1.1.1.2). Catalysed by alcohol dehydrogenase (NADP+): HH212_12790, HH212_19915.
* Acetaldehyde <=> Acetate. Acetaldehyde + NAD+ + H2O <=> Acetate + NADH + H+ (R00710, EC 1.2.1.3). Catalysed by aldehyde dehydrogenase (NAD+): HH212_03190.
* Acetaldehyde <=> Acetate. Acetaldehyde + NADP+ + H2O <=> Acetate + NADPH + H+ (R00711, EC 1.2.1.-). Catalysed by aldehyde dehydrogenase: HH212_08970.
* Ethanol <=> Acetaldehyde. Ethanol + NAD+ <=> Acetaldehyde + NADH + H+ (R00754, EC 1.1.1.1). Catalysed by S-(hydroxymethyl)glutathione dehydrogenase / alcohol dehydrogenase: HH212_04120, HH212_09655.
* (R)-S-Lactoylglutathione => (R)-Lactate. (R)-S-Lactoylglutathione + H2O <=> Glutathione + (R)-Lactate (R01736, EC 3.1.2.6). Catalysed by hydroxyacylglutathione hydrolase: gloB (HH212_23025).
* (R)-Lactaldehyde <=> Methylglyoxal. (R)-Lactaldehyde + NAD+ <=> Methylglyoxal + NADH + H+ (R02527, EC 1.1.1.79). Catalysed by glyoxylate/hydroxypyruvate reductase: HH212_08525.
* (R)-S-Lactoylglutathione <=> Methylglyoxal. (R)-S-Lactoylglutathione <=> Glutathione + Methylglyoxal (R02530, EC 4.4.1.5). Catalysed by lactoylglutathione lyase: gloA (HH212_10485).
* Ethanol <=> Acetaldehyde. Ethanol + 2 Ferricytochrome c <=> 2 Ferrocytochrome c + Acetaldehyde + 2 H+ (R05198, EC 1.1.2.8). Catalysed by alcohol dehydrogenase (cytochrome c): HH212_08975.
* Ethanol => Acetaldehyde. Ethanol + Ubiquinone <=> Acetaldehyde + Ubiquinol (R09479, EC 1.1.5.5). Catalysed by alcohol dehydrogenase (quinone), cytochrome c subunit: HH212_25725.

[Compounds on the reference map, across all species]
Pyruvate; Acetyl-CoA; Acetate; Oxaloacetate; Succinate; Formate; Thiamin diphosphate; Phosphoenolpyruvate; Malonyl-CoA; Acetaldehyde; Fumarate; (S)-Malate; (S)-Lactate; Acetyl phosphate; (R)-Lactate; Acetoacetyl-CoA; (S)-Lactaldehyde; Ethanol; Methylglyoxal; (R)-Lactaldehyde; (R)-2-Hydroxybutane-1,2,4-tricarboxylate; (R)-2-Ethylmalate; alpha-Isopropylmalate; Acetylenedicarboxylate; (R)-S-Lactoylglutathione; 2-Hydroxyethylenedicarboxylate; 2-(alpha-Hydroxyethyl)thiamine diphosphate; Acetyl adenylate; 2-Propylmalate; Enzyme N6-(lipoyl)lysine; Enzyme N6-(dihydrolipoyl)lysine; [Dihydrolipoyllysine-residue acetyltransferase] S-acetyldihydrolipoyllysine

[Modules complete in this genome]
* CAM (Crassulacean acid metabolism), dark (M00168)
* Pyruvate oxidation, pyruvate => acetyl-CoA (M00307)

[Related pathways]
* Glycolysis / Gluconeogenesis; Citrate cycle (TCA cycle); Fatty acid biosynthesis; Alanine, aspartate and glutamate metabolism; Glycine, serine and threonine metabolism; Valine, leucine and isoleucine biosynthesis; Lysine biosynthesis; Glyoxylate and dicarboxylate metabolism; Propanoate metabolism; Butanoate metabolism; Nicotinate and nicotinamide metabolism
